Lipoprotein biosynthesis (diacylglyceryl transfer) in Oricola thermophila

Class: Protein modification. Proteins placed by automatic annotation (unreviewed entries).

Member: phosphatidylglycerol--prolipoprotein diacylglyceryl transferase (EC 2.5.1.145). Genes: lgt (HTY61_00850, A0A6N1VD15)
  L-cysteinyl-[prolipoprotein] + a 1,2-diacyl-sn-glycero-3-phospho-(1'-sn-glycerol) = an S-1,2-diacyl-sn-glyceryl-L-cysteinyl-[prolipoprotein] + sn-glycerol 1-phosphate + H(+) [RHEA:56712]
